Organism: Chlamydomonas reinhardtii
Source: MapMan bin assignment (MapMan 3, JGI v5.5)

Isoprenoids (1):
- CHLRE_07g354450v5 (uncharacterized protein)

MapMan bin: misc > misc2;hormone metabolism > auxin > signal transduction;secondary metabolism
Parent bin: misc > misc2;hormone metabolism > auxin
Child terms with annotated genes: misc > misc2;hormone metabolism > auxin > signal transduction;secondary metabolism > isoprenoids (1)
